Pentose phosphate pathway in Pelistega europaea

Class: Carbohydrate degradation. Proteins placed by automatic annotation (unreviewed entries).

Sub-pathway: D-ribose 5-phosphate from D-ribulose 5-phosphate (non-oxidative stage)
Step 1 of 1: ribose-5-phosphate isomerase (EC 5.3.1.6). Genes: rpiA (HKX40_05860, A0A7Y4L9Z8)
  aldehydo-D-ribose 5-phosphate = D-ribulose 5-phosphate [RHEA:14657]

Sub-pathway: D-glyceraldehyde 3-phosphate and beta-D-fructose 6-phosphate from D-ribose 5-phosphate and D-xylulose 5-phosphate (non-oxidative stage)
Step 2 of 3: transaldolase (EC 2.2.1.2). Genes: tal (HKX40_07315, A0A7Y4LAL1)
  D-sedoheptulose 7-phosphate + D-glyceraldehyde 3-phosphate = D-erythrose 4-phosphate + beta-D-fructose 6-phosphate [RHEA:17053]
